Organism: Richelia intracellularis HH01. Proteins placed by automatic annotation (unreviewed entries).

Sub-pathway: L-homocysteine from S-adenosyl-L-homocysteine
Step 1 of 1: adenosylhomocysteinase (EC 3.13.2.1). Genes: ahcY (RINTHH_200, M1X243)
  S-adenosyl-L-homocysteine + H2O = L-homocysteine + adenosine [RHEA:21708]

Pathway: L-homocysteine biosynthesis (amino-acid biosynthesis) in Richelia intracellularis HH01.
